A KEGG organism pathway
Organism: Spiribacter salinus (Prokaryotes > Bacteria > other Gammaproteobacteria > Spiribacter)
Genes are placed on KEGG's reference pathway by orthology. The organism may not use every step.

Reaction sequence 1:
1. L-Glutamate => N-Acetyl-L-glutamate. Acetyl-CoA + L-Glutamate <=> CoA + N-Acetyl-L-glutamate (R00259, EC 2.3.1.1). Catalysed by glutamate N-acetyltransferase / amino-acid N-acetyltransferase: SPISAL_06780; amino-acid N-acetyltransferase: SPISAL_08190.
2. N-Acetyl-L-glutamate => N-Acetyl-L-glutamate 5-phosphate. ATP + N-Acetyl-L-glutamate <=> ADP + N-Acetyl-L-glutamate 5-phosphate (R02649, EC 2.7.2.8). Catalysed by acetylglutamate kinase: SPISAL_01040.
3. N-Acetyl-L-glutamate 5-phosphate => N-Acetyl-L-glutamate 5-semialdehyde. N-Acetyl-L-glutamate 5-semialdehyde + Orthophosphate + NADP+ <=> N-Acetyl-L-glutamate 5-phosphate + NADPH + H+ (R03443, EC 1.2.1.38). Catalysed by N-acetyl-gamma-glutamyl-phosphate reductase: SPISAL_07685.
4. N-Acetyl-L-glutamate 5-semialdehyde => N-Acetylornithine. N-Acetylornithine + 2-Oxoglutarate <=> N-Acetyl-L-glutamate 5-semialdehyde + L-Glutamate (R02283, EC 2.6.1.11). Catalysed by acetylornithine/N-succinyldiaminopimelate aminotransferase: SPISAL_06590.
5. N-Acetylornithine <=> L-Ornithine. N-Acetylornithine + L-Glutamate <=> L-Ornithine + N-Acetyl-L-glutamate (R02282, EC 2.3.1.35). Catalysed by glutamate N-acetyltransferase / amino-acid N-acetyltransferase: SPISAL_06780.

Reaction sequence 2:
1. Carbamoyl phosphate + L-Ornithine => L-Citrulline. Carbamoyl phosphate + L-Ornithine <=> Orthophosphate + L-Citrulline (R01398, EC 2.1.3.3). Catalysed by ornithine carbamoyltransferase: SPISAL_06595.
2. L-Citrulline + L-Aspartate => N-(L-Arginino)succinate. ATP + L-Citrulline + L-Aspartate <=> AMP + Diphosphate + N-(L-Arginino)succinate (R01954, EC 6.3.4.5). Catalysed by argininosuccinate synthase: SPISAL_02465.
3. N-(L-Arginino)succinate => L-Arginine + Fumarate. N-(L-Arginino)succinate <=> Fumarate + L-Arginine (R01086, EC 4.3.2.1). Catalysed by argininosuccinate lyase: SPISAL_00150.

Further reactions:
- Ammonia => L-Glutamine. ATP + L-Glutamate + Ammonia <=> ADP + Orthophosphate + L-Glutamine (R00253, EC 6.3.1.2). Catalysed by glutamine synthetase: SPISAL_00045.
- L-Glutamate <=> Ammonia. L-Glutamate + NAD+ + H2O <=> 2-Oxoglutarate + Ammonia + NADH + H+ (R00243, EC 1.4.1.2). Catalysed by glutamate dehydrogenase: SPISAL_00195.
- Urea => Ammonia + HCO3-. Urea + 2 H2O <=> HCO3- + 2 Ammonia (R13420, EC 3.5.1.5). Catalysed by urease subunit alpha: ureC (SPISAL_04695); urease subunit beta: SPISAL_04700; urease subunit gamma: SPISAL_04705.
- 2-Oxoglutarate => L-Glutamate. L-Aspartate + 2-Oxoglutarate <=> Oxaloacetate + L-Glutamate (R00355, EC 2.6.1.1). Catalysed by aspartate aminotransferase: SPISAL_03465.

The pathway described above: Arginine biosynthesis - Spiribacter salinus
KEGG pathway ssal00220
Class: Metabolism > Amino acid metabolism

Modules complete in this genome:
- Ornithine biosynthesis, glutamate => ornithine (M00028)
- Arginine biosynthesis, ornithine => arginine (M00844)
